Organism: Labrys KNU-23, genome GCF_008330945.1 (Alphaproteobacteria); 40 of 67 orthologous groups of one pathway present.

- DusA, tRNA-dihydrouridine synthase (COG0042; EC 1.3.1.91): FZC33_RS10230 (WP_149250938.1, 346 aa), FZC33_RS29895 (WP_149254455.1, 328 aa)
  (1) 5,6-dihydrouridine(20) in tRNA + NADP(+) = uridine(20) in tRNA + NADPH + H(+). (2) 5,6-dihydrouridine(20) in tRNA + NAD(+) = uridine(20) in tRNA + NADH + H(+)
- MiaA, tRNA A37 N6-isopentenylltransferase MiaA (COG0324; EC 2.5.1.75): FZC33_RS12810 (WP_149251396.1, 310 aa)
  adenosine(37) in tRNA + dimethylallyl diphosphate = N(6)-dimethylallyladenosine(37) in tRNA + diphosphate
- MiaB, tRNA A37 methylthiotransferase MiaB (COG0621; EC 2.8.4.3): FZC33_RS10835 (WP_149251039.1, 450 aa), FZC33_RS21390 (WP_149252909.1, 412 aa), FZC33_RS26595 (WP_246683954.1, 442 aa)
  N(6)-dimethylallyladenosine(37) in tRNA + (sulfur carrier)-SH + AH2 + 2 S-adenosyl-L-methionine = 2-methylsulfanyl-N(6)-dimethylallyladenosine(37) in tRNA + (sulfur carrier)-H + 5'-deoxyadenosine + L-methionine + A + S-adenosyl-L-homocysteine + 2 H(+)
- TsaB, tRNA A37 threonylcarbamoyladenosine modification protein TsaB (COG1214): FZC33_RS25005 (WP_149253570.1, 225 aa)
- TsaC, tRNA A37 threonylcarbamoyladenosine synthetase subunit TsaC/SUA5/YrdC (COG0009; EC 2.7.7.87): FZC33_RS14295 (WP_149251664.1, 323 aa)
  L-threonine + hydrogencarbonate + ATP = L-threonylcarbamoyladenylate + diphosphate + H2O
- TsaD, tRNA A37 threonylcarbamoyltransferase TsaD (COG0533; EC 2.3.1.234): FZC33_RS23015 (WP_149253206.1, 364 aa)
  L-threonylcarbamoyladenylate + adenosine(37) in tRNA = N(6)-L-threonylcarbamoyladenosine(37) in tRNA + AMP + H(+)
- TsaE, tRNA A37 threonylcarbamoyladenosine biosynthesis protein TsaE (COG0802): FZC33_RS22045 (WP_149253031.1, 510 aa)
- TrmB, tRNA G46 N7-methylase TrmB (COG0220; EC 2.1.1.33): FZC33_RS26560 (WP_246683953.1, 211 aa)
  guanosine(46) in tRNA + S-adenosyl-L-methionine = N(7)-methylguanosine(46) in tRNA + S-adenosyl-L-homocysteine
- TrmD, tRNA G37 N-methylase TrmD (COG0336; EC 2.1.1.228): FZC33_RS20720 (WP_149252795.1, 236 aa)
  guanosine(37) in tRNA + S-adenosyl-L-methionine = N(1)-methylguanosine(37) in tRNA + S-adenosyl-L-homocysteine + H(+)
- MnmA, tRNA U34 2-thiouridine synthase MnmA/TrmU, contains the PP-loop ATPase domain (COG0482; EC 2.8.1.13): FZC33_RS08240 (WP_149250424.1, 389 aa)
  S-sulfanyl-L-cysteinyl-[protein] + uridine(34) in tRNA + AH2 + ATP = 2-thiouridine(34) in tRNA + L-cysteinyl-[protein] + A + AMP + diphosphate + H(+)
- MnmE, tRNA U34 5-carboxymethylaminomethyl modifying GTPase MnmE/TrmE (COG0486): FZC33_RS21425 (WP_149252916.1, 441 aa)
- MnmG, tRNA U34 5-carboxymethylaminomethyl modifying enzyme MnmG/GidA (COG0445): FZC33_RS21420 (WP_149252915.1, 622 aa)
- PcnB, tRNA nucleotidyltransferase/poly(A) polymerase (COG0617; EC 2.7.7.72): FZC33_RS28330 (WP_149254175.1, 405 aa)
  a tRNA precursor + 2 CTP + ATP = a tRNA with a 3' CCA end + 3 diphosphate
- QueA, S-adenosylmethionine:tRNA-ribosyltransferase-isomerase (queuine synthetase) (COG0809; EC 2.4.99.17): FZC33_RS32590 (WP_149254917.1, 379 aa)
  7-aminomethyl-7-carbaguanosine(34) in tRNA + S-adenosyl-L-methionine = epoxyqueuosine(34) in tRNA + adenine + L-methionine + 2 H(+)
- QueC, 7-cyano-7-deazaguanine synthase (queuosine biosynthesis) (COG0603; EC 6.3.4.20): FZC33_RS13825 (WP_149251579.1, 234 aa)
  7-carboxy-7-carbaguanine + NH4(+) + 2 ATP = 7-cyano-7-carbaguanine + 2 AMP + 2 diphosphate + 2 H(+)
- QueD, 6-pyruvoyl-tetrahydropterin synthase (COG0720; EC 4.1.2.50): FZC33_RS18590 (WP_149252410.1, 117 aa)
  7,8-dihydroneopterin 3'-triphosphate + H2O = 6-carboxy-5,6,7,8-tetrahydropterin + triphosphate + acetaldehyde + 2 H(+)
- QueE, 7-carboxy-7-deazaguanine synthase NrdG/QueE (COG0602; EC:4.3.99.3): FZC33_RS18585 (WP_149252409.1, 211 aa)
  6-carboxy-5,6,7,8-tetrahydropterin + H(+) = 7-carboxy-7-carbaguanine + NH4(+)
- QueFC, NADPH-dependent 7-cyano-7-deazaguanine reductase QueF, C-terminal domain (COG0780; EC 1.7.1.13): FZC33_RS33160 (WP_149255015.1, 153 aa)
  7-aminomethyl-7-carbaguanine + 2 NADP(+) = 7-cyano-7-carbaguanine + 2 NADPH + 3 H(+)
- QueG, Epoxyqueuosine reductase QueG (queuosine biosynthesis) (COG1600; EC 1.17.99.6): FZC33_RS25105 (WP_187829576.1, 388 aa)
  epoxyqueuosine(34) in tRNA + AH2 = queuosine(34) in tRNA + A + H2O
- Gcd14, tRNA A58 N-methylase Trm61 (COG2519; EC 2.1.1.220): FZC33_RS33260 (WP_187829668.1, 357 aa)
  adenosine(58) in tRNA + S-adenosyl-L-methionine = N(1)-methyladenosine(58) in tRNA + S-adenosyl-L-homocysteine + H(+)
- SpoU, tRNA G18 (ribose-2'-O)-methylase SpoU (COG0566; EC 2.1.1.34): FZC33_RS19380 (WP_149252556.1, 263 aa), FZC33_RS25280 (WP_149253619.1, 315 aa), FZC33_RS31255 (WP_149254700.1, 257 aa)
  guanosine(18) in tRNA + S-adenosyl-L-methionine = 2'-O-methylguanosine(18) in tRNA + S-adenosyl-L-homocysteine + H(+)
- TadA, tRNA(Arg) A34 adenosine deaminase TadA (COG0590; EC 3.5.4.33): FZC33_RS15540 (WP_149251875.1, 169 aa), FZC33_RS27540 (WP_149254032.1, 147 aa)
  adenosine(34) in tRNA + H2O + H(+) = inosine(34) in tRNA + NH4(+)
- RluF, tRNA(Tyr)-35 pseudouridylate synthase RluF (COG1187): FZC33_RS27545 (WP_246683693.1, 740 aa)
- TilS, tRNA(Ile)-lysidine synthase TilS/MesJ or tRNA-C32 2-thiocytidine synthase TtcA (COG0037; EC 6.3.4.19;EC 2.8.1.-): FZC33_RS16235 (WP_187829768.1, 343 aa)
  cytidine(34) in tRNA(Ile2) + L-lysine + ATP = lysidine(34) in tRNA(Ile2) + AMP + diphosphate + H(+)
- Trm4, tRNA-C34 or C48 C5-methylase Trm4/Trm9 (COG0144; EC:2.1.1.229;EC 2.1.1.-): FZC33_RS18930 (WP_246683859.1, 444 aa), FZC33_RS33535 (WP_149255080.1, 434 aa)
  5-(carboxymethyl)uridine(34) in tRNA + S-adenosyl-L-methionine = 5-(2-methoxy-2-oxoethyl)uridine(34) in tRNA + S-adenosyl-L-homocysteine
- Trm5, tRNA-G37 N-methylase Trm5 (COG2520; EC 2.1.1.228): FZC33_RS05560 (WP_149249964.1, 283 aa)
  guanosine(37) in tRNA + S-adenosyl-L-methionine = N(1)-methylguanosine(37) in tRNA + S-adenosyl-L-homocysteine + H(+)
- Trm7, tRNA-C32/G34 (ribose-2'-O)-methylase Trm7 (COG0293; EC 2.1.1.205): FZC33_RS33240 (WP_149255030.1, 250 aa)
  cytidine(32)/guanosine(34) in tRNA + 2 S-adenosyl-L-methionine = 2'-O-methylcytidine(32)/2'-O-methylguanosine(34) in tRNA + 2 S-adenosyl-L-homocysteine + 2 H(+)
- TrmA, tRNA/tmRNA/rRNA uracil-C5-methylase, TrmA/RlmC/RlmD family (COG2265; EC 2.1.1.35;EC 2.1.1.189;EC 2.1.1.190): FZC33_RS14370 (WP_246683809.1, 408 aa)
  uridine(54) in tRNA + S-adenosyl-L-methionine = 5-methyluridine(54) in tRNA + S-adenosyl-L-homocysteine + H(+); uridine(747) in 23S rRNA + S-adenosyl-L-methionine = 5-methyluridine(747) in 23S rRNA + S-adenosyl-L-homocysteine + H(+); uridine(1939) in 23S rRNA + S-adenosyl-L-methionine = 5-methyluridine(1939) in 23S rRNA + S-adenosyl-L-homocysteine + H(+)
- TrmFO, Folate-dependent tRNA-U54 methylase TrmFO/GidA (COG1206; EC 2.1.1.74): FZC33_RS09975 (WP_149250894.1, 470 aa)
  (1) uridine(54) in tRNA + (6R)-5,10-methylene-5,6,7,8-tetrahydrofolate + NADH + H(+) = 5-methyluridine(54) in tRNA + (6S)-5,6,7,8-tetrahydrofolate + NAD(+). (2) uridine(54) in tRNA + (6R)-5,10-methylene-5,6,7,8-tetrahydrofolate + NADPH + H(+) = 5-methyluridine(54) in tRNA + (6S)-5,6,7,8-tetrahydrofolate + NADP(+)
- TrmJ, tRNA-C32,U32 (ribose-2'-O)-methylase TrmJ or a related methyltransferase (COG0565; EC 2.1.1.200): FZC33_RS31865 (WP_149254793.1, 248 aa)
  (1) cytidine(32) in tRNA + S-adenosyl-L-methionine = 2'-O-methylcytidine(32) in tRNA + S-adenosyl-L-homocysteine + H(+). (2) uridine(32) in tRNA + S-adenosyl-L-methionine = 2'-O-methyluridine(32) in tRNA + S-adenosyl-L-homocysteine + H(+)
- Dcm, tRNA-C38 C5-methylase DNMT2/TRDMT1 (COG0270; EC 2.1.1.204): FZC33_RS11395 (WP_149251143.1, 538 aa)
  cytidine(38) in tRNA + S-adenosyl-L-methionine = 5-methylcytidine(38) in tRNA + S-adenosyl-L-homocysteine + H(+)
- CmoB, tRNA-U34 carboxymethyltransferase CmoB (COG0500; EC 2.5.1.-): FZC33_RS06310 (WP_149250103.1, 337 aa), FZC33_RS17650 (WP_246683846.1, 294 aa)
- CmoM, tRNA-U34 5-carboxymethoxyuridine methylase CmoM (COG2227; EC:2.1.1.-): FZC33_RS01940 (WP_149249314.1, 250 aa), FZC33_RS02000 (WP_149249326.1, 315 aa), FZC33_RS08075 (WP_149250396.1, 201 aa), FZC33_RS10575 (WP_149250998.1, 410 aa), FZC33_RS13945 (WP_246683803.1, 140 aa), FZC33_RS16970 (WP_246683838.1, 246 aa), FZC33_RS18370 (WP_246683924.1, 180 aa), FZC33_RS19360 (WP_149252552.1, 249 aa), FZC33_RS26430 (WP_149253836.1, 230 aa), FZC33_RS34025 (WP_149255172.1, 242 aa)
- TapT, tRNA-U47 aminocarboxypropyltransferase TapT (COG1187; EC:2.5.1.25): FZC33_RS27545 (WP_246683693.1, 740 aa)
  a uridine in tRNA + S-adenosyl-L-methionine = a 3-[(3S)-3-amino-3-carboxypropyl]uridine in tRNA + S-methyl-5'-thioadenosine + H(+)
- TrmL, tRNA(Leu) C34 or U34 (ribose-2'-O)-methylase TrmL, contains SPOUT domain (COG0219; EC 2.1.1.207): FZC33_RS28390 (WP_149254185.1, 159 aa)
  (1) cytidine(34) in tRNA + S-adenosyl-L-methionine = 2'-O-methylcytidine(34) in tRNA + S-adenosyl-L-homocysteine + H(+). (2) 5-carboxymethylaminomethyluridine(34) in tRNA(Leu) + S-adenosyl-L-methionine = 5-carboxymethylaminomethyl-2'-O-methyluridine(34) in tRNA(Leu) + S-adenosyl-L-homocysteine + H(+)
- TrmN6, tRNA1(Val) A37 N6-methylase TrmN6 (COG4123; EC 2.1.1.223): FZC33_RS00405 (WP_149249058.1, 266 aa), FZC33_RS14765 (WP_149251744.1, 252 aa)
  adenosine(37) in tRNA1(Val) + S-adenosyl-L-methionine = N(6)-methyladenosine(37) in tRNA1(Val) + S-adenosyl-L-homocysteine + H(+)
- TrmO, tRNA (Thr-GGU) A37 N6-methylase (COG1720; EC 2.1.1.-): FZC33_RS05270 (WP_149249910.1, 164 aa)
- TrmR, tRNA 5-hydroxyU34 O-methylase TrmR/YrrM (COG4122; EC 2.1.1.-): FZC33_RS16775 (WP_149252095.1, 221 aa)
- TruA, tRNA-U38,U39,U40 pseudouridine synthase TruA (COG0101; EC 5.4.99.12): FZC33_RS24380 (WP_149253459.1, 247 aa)
  uridine(38/39/40) in tRNA = pseudouridine(38/39/40) in tRNA
- TruB, tRNA-U55 pseudouridine synthase TruB (COG0130; EC 5.4.99.25): FZC33_RS25785 (WP_149253713.1, 306 aa)
  uridine(55) in tRNA = pseudouridine(55) in tRNA
Not found in this genome: MiaE (COG4445), TcdA (COG1179), Bud32 (COG3642), Pcc1 (COG2892), Trm11 (COG1041), MnmC (COG4121), CCA1 (COG1746), Cgi121 (COG1617), Pus10 (COG1258), SEN2 (COG1676), SelU (COG2603), Tan1 (COG1818), Tgt (COG0343), Thg1 (COG4021), TiaS (COG1571), TmcA (COG1444), TmcAL (COG1323), Trl1 (COG5324), TrmK (COG2384), TrmY (COG1901), Trm1 (COG1867), Trm10 (COG2419), Trm14 (COG0116), TruD (COG0585), Tyw1 (COG0731), Tyw3 (COG1590),  (COG2117)

Pathway or system: tRNA modification.
